# Amino acid metabolism > degradation > branched-chain amino acid > acyl-CoA dehydrogenase oxidation > electron transfer flavoprotein-ubiquinone oxidoreductase (ETF-QO)

Organism: Selaginella moellendorffii
Source: MapMan bin assignment (PLAZA 5.0)

Genes assigned to this bin (1):
- SMO141G0282

Identifier: 4.2.7.8.2
Parent bin: Amino acid metabolism > degradation > branched-chain amino acid > acyl-CoA dehydrogenase oxidation
